Glycosylphosphatidylinositol-anchor biosynthesis in Podospora anserina S mat+

Class: Glycolipid biosynthesis. Proteins placed by automatic annotation (unreviewed entries).

Other members. Genes: B2A9S5, B2A9U8, B2AMP5, B2AMR3, B2AN99, B2AP27, B2ARG3, B2ATZ9, B2AV94, B2AWT8, B2AWV1, B2AXH7, B2AXK4, B2B097, B2B1G7, B2B331, B2B4U2
